A KEGG organism pathway
Organism: Plantactinospora sp. BB1 (Prokaryotes > Bacteria > Actinomycetota > Plantactinospora)
The steps and any description are KEGG's general ones. This genome's genes are matched to them by orthology.

Genes
C6W10_13710: D-alanine--D-alanine ligase A [K01921; EC 6.3.2.4]
C6W10_17020: D-alanine--D-alanine ligase [K01921; EC 6.3.2.4]
C6W10_22405: D-alanine--D-alanine ligase [K01921; EC 6.3.2.4]
C6W10_30075: D-alanine--D-alanine ligase [K01921; EC 6.3.2.4]
alr (C6W10_17015): alanine racemase [K01775; EC 5.1.1.1]
alr (C6W10_22410): alanine racemase [K01775; EC 5.1.1.1]
C6W10_24255: alanine racemase [K01775; EC 5.1.1.1]
C6W10_26190: UDP-N-acetylmuramoyl-tripeptide--D-alanyl-D-alanine ligase [K01929; EC 6.3.2.10]
C6W10_26185: phospho-N-acetylmuramoyl-pentapeptide-transferase [K01000; EC 2.7.8.13]
murG (C6W10_26175): undecaprenyldiphospho-muramoylpentapeptide beta-N-acetylglucosaminyltransferase [K02563; EC 2.4.1.227]
C6W10_18195: endonuclease [K18353]
C6W10_19240: endonuclease [K18353]

This pathway is Vancomycin resistance - Plantactinospora sp. BB1.
KEGG pathway plat01502
Class: Human Diseases > Drug resistance: antimicrobial
